Steroid degradation in Legionella sainthelensi
Subsystem of 28087.13 (emmamglass/ProbioticsAndWomensHealth), a genome-scale metabolic model of Legionella sainthelensi. It holds 3 reactions and 2 genes.
The model file names no subsystems; reactions are grouped by the subsystem or pathway that their identifiers have in BiGG, VMH, KEGG or MetaCyc, so a group may be only a fragment of its pathway.
Identifiers like lcj:NCTC11976_00397 are KEGG genes, often of other species, which seem to stand in for this genome's matching genes.

- Epiandrosterone + NAD ⇌ Androstanedione + NADH + H+ in the cytosol. epiandrosterone:NAD+ oxidoreductase (EC 1.1.1.51), encoded by lcj:NCTC11976_00397.
- NAD + DHA ⇌ 5-Androstene-3,17-dione + NADH + H+ in the cytosol. Dehydroepiandrosterone:Nad+ Oxidoreductase (EC 1.1.1.145, 1.1.1.51), encoded by lcj:NCTC11976_00397.
- NAD + Cholesterol ⇌ Cholestenone + NADH + H+ in the cytosol. Cholesterol:Nad+ 3-Oxidoreductase (EC 1.1.1.145, 5.3.3.1), encoded by kbs:EPA93_33540.

Genes: lcj:NCTC11976_00397, kbs:EPA93_33540